Phosphotransferase system (PTS) - Myxococcus stipitatus
KEGG pathway msd02060
Organism: Myxococcus stipitatus (Prokaryotes > Bacteria > Myxococcota > Myxococcus)
The steps and any description are KEGG's general ones. This genome's genes are matched to them by orthology.
Only part of this genome's gene assignments is listed here.
Class: Environmental Information Processing > Membrane transport

Interactions and regulation (reference wiring, genes placed by orthology):
* Key: -> activation, -| inhibition, => induced expression, =| repressed expression, --- binding, -+- dissociation, ..> indirect effect, -/- lost interaction, ... state change.
* D-Mannose is linked to MYSTI_07142 [manXa] (relation type not given)
* MYSTI_07142 [manXa] is linked to D-Mannose 6-phosphate (relation type not given)
* N-Acetyl-D-glucosamine is linked to MYSTI_07245 [nagE] (relation type not given)
* MYSTI_07245 [nagE] is linked to N-Acetyl-D-glucosamine 6-phosphate (relation type not given)

Genes:
* MYSTI_07142: PTS system mannose/fructose/sorbose family transporter subunit IIA [K02793; EC 2.7.1.191]
* MYSTI_07245: PTS system glucose-like transporter subunit IIB [K02804; EC 2.7.1.193]
